MapMan bin: Protein biosynthesis > translation initiation > Pre-Initiation Complex (PIC) module > eIF3 mRNA-to-PIC binding complex > component eIF3e
Species: Chara braunii
Database: MapMan bin assignment (PLAZA 5.0)
Identifier: 17.4.1.3.5
Parent bin: Protein biosynthesis > translation initiation > Pre-Initiation Complex (PIC) module > eIF3 mRNA-to-PIC binding complex

Genes assigned to this bin (1):
- CBR_g48694
